L-histidine degradation into L-glutamate in Natronincola peptidivorans

Class: Amino-acid degradation. Proteins placed by automatic annotation (unreviewed entries).

Sub-pathway: N-formimidoyl-L-glutamate from L-histidine
Step 1 of 3: histidine ammonia-lyase (EC 4.3.1.3). Genes: hutH (SAMN05660297_03183, A0A1I0GFA1)
  L-histidine = trans-urocanate + NH4(+) [RHEA:21232]
Step 2 of 3: urocanate hydratase (EC 4.2.1.49). Genes: SAMN05660297_02513 (A0A1I0EP71)
  4-imidazolone-5-propanoate = trans-urocanate + H2O [RHEA:13101]
Step 3 of 3: imidazolonepropionase (EC 3.5.2.7). Genes: hutI (SAMN05660297_02511, A0A1I0EP29)
  4-imidazolone-5-propanoate + H2O = N-formimidoyl-L-glutamate [RHEA:23660]

Not placed at a step:
Other members. Genes: SAMN05660297_02512 (A0A1I0EQP0), SAMN05660297_02674 (A0A1I0F472)
